A KEGG organism pathway
Organism: Winogradskyella sp. PG-2 (Prokaryotes > Bacteria > Bacteroidota > Winogradskyella)
The steps and any description are KEGG's general ones. This genome's genes are matched to them by orthology.

Reactions
* gamma-L-Glutamyl-L-cysteine => Glutathione. ATP + gamma-L-Glutamyl-L-cysteine + Glycine <=> ADP + Orthophosphate + Glutathione (R00497, EC 6.3.2.3). Catalysed by glutathione synthase: WPG_3052.
* 5-Oxoproline => L-Glutamate. ATP + 5-Oxoproline + 2 H2O <=> ADP + Orthophosphate + L-Glutamate (R00251, EC 3.5.2.9). Catalysed by 5-oxoprolinase (ATP-hydrolysing) subunit A: WPG_3412.
* Glutathione => Glutathione disulfide. Hydrogen peroxide + 2 Glutathione <=> Glutathione disulfide + 2 H2O (R00274, EC 1.11.1.9). Catalysed by glutathione peroxidase: WPG_2687.
* Glutathione => Cys-Gly + L-Glutamate. Glutathione + H2O <=> Cys-Gly + L-Glutamate (R00494, EC 3.4.19.13). Catalysed by gamma-glutamyltranspeptidase / glutathione hydrolase: WPG_2844, WPG_3126.
* Cys-Gly => Glycine + L-Cysteine. Cys-Gly + H2O <=> L-Cysteine + Glycine (R00899, EC 3.4.11.2, 3.4.13.-). Catalysed by aminopeptidase N: WPG_2758; dipeptidase D: WPG_0255.
* Glutathione + L-Amino acid => (5-L-Glutamyl)-L-amino acid + Cys-Gly. Glutathione + L-Amino acid <=> Cys-Gly + (5-L-Glutamyl)-L-amino acid (R01262, EC 2.3.2.2). Catalysed by gamma-glutamyltranspeptidase / glutathione hydrolase: WPG_2844, WPG_3126.
* R-S-Glutathione => R-S-Cysteinylglycine + L-Glutamate. R-S-Glutathione + H2O <=> R-S-Cysteinylglycine + L-Glutamate (R03916, EC 2.3.2.2). Catalysed by gamma-glutamyltranspeptidase / glutathione hydrolase: WPG_2844, WPG_3126.
* R-S-Cysteinylglycine => S-Substituted L-cysteine + Glycine. R-S-Cysteinylglycine + H2O <=> S-Substituted L-cysteine + Glycine (R04951, EC 3.4.11.2, 3.4.13.-). Catalysed by aminopeptidase N: WPG_2758; dipeptidase D: WPG_0255.
* NADP+ => NADPH. Isocitrate + NADP+ <=> 2-Oxoglutarate + CO2 + NADPH + H+ (R00267, EC 1.1.1.42). Catalysed by isocitrate dehydrogenase: WPG_0232.
* NADP+ => NADPH. 6-Phospho-D-gluconate + NADP+ <=> D-Ribulose 5-phosphate + CO2 + NADPH + H+ (R01528, EC 1.1.1.44). Catalysed by 6-phosphogluconate dehydrogenase: WPG_1065.

The pathway described above: Glutathione metabolism - Winogradskyella sp. PG-2
KEGG pathway win00480
Class: Metabolism > Metabolism of other amino acids
